MapMan bin: Cell cycle organisation
Species: Digitaria exilis
Database: MapMan bin assignment (PLAZA 5.0)
Identifier: 13
Child terms with annotated genes: Cell cycle organisation > cell cycle control (153); Cell cycle organisation > DNA replication (153); Cell cycle organisation > mitosis and meiosis (266); Cell cycle organisation > cytokinesis (151); Cell cycle organisation > organellar DNA replication (53); Cell cycle organisation > organelle division (63); Cell cycle organisation > germline development (31)

Cell cycle organisation > cell cycle control (153):
Dexi1A01G0001970, Dexi1A01G0002460, Dexi1A01G0002930, Dexi1A01G0003060, Dexi1A01G0003260, Dexi1A01G0006120, Dexi1A01G0016240, Dexi1A01G0019650, Dexi1A01G0022110, Dexi1A01G0026930, Dexi1A01G0028310, Dexi1B01G0002030, Dexi1B01G0002400, Dexi1B01G0003030, Dexi1B01G0003150, Dexi1B01G0003360, Dexi1B01G0005830, Dexi1B01G0015140, Dexi1B01G0018260, Dexi1B01G0020560, Dexi1B01G0020820, Dexi1B01G0025780, Dexi1B01G0027110, Dexi2A01G0013030, Dexi2A01G0016580,
Dexi2A01G0020090, Dexi2A01G0022210, Dexi2A01G0022400, Dexi2A01G0025190, Dexi2A01G0029910, Dexi2A01G0033600, Dexi2B01G0012170, Dexi2B01G0015620, Dexi2B01G0018890, Dexi2B01G0020680, Dexi2B01G0020920, Dexi2B01G0023700, Dexi2B01G0028820, Dexi2B01G0032290, Dexi3A01G0001100, Dexi3A01G0003570, Dexi3A01G0006950, Dexi3A01G0025190, Dexi3A01G0029950, Dexi3A01G0030380, Dexi3A01G0033880, Dexi3A01G0034570, Dexi3B01G0001230, Dexi3B01G0003590, Dexi3B01G0006940,
Dexi3B01G0020710, Dexi3B01G0025830, Dexi3B01G0031190, Dexi3B01G0031680, Dexi3B01G0035300, Dexi3B01G0035510, Dexi3B01G0036320, Dexi4A01G0008320, Dexi4A01G0009970, Dexi4A01G0013860, Dexi4A01G0013870, Dexi4A01G0013910, Dexi4A01G0023180, Dexi4A01G0024230, Dexi4B01G0008680, Dexi4B01G0010320, Dexi4B01G0013900, Dexi4B01G0013910, Dexi4B01G0013960, Dexi4B01G0022660, Dexi4B01G0023600, Dexi5A01G0000630, Dexi5A01G0013340, Dexi5A01G0023290, Dexi5A01G0027710,
Dexi5A01G0030040, Dexi5A01G0034370, Dexi5A01G0039340, Dexi5B01G0000610, Dexi5B01G0013590, Dexi5B01G0019130, Dexi5B01G0023560, Dexi5B01G0027900, Dexi5B01G0030370, Dexi5B01G0034440, Dexi5B01G0039010, Dexi6A01G0016230, Dexi6A01G0018160, Dexi6A01G0018630, Dexi6A01G0019770, Dexi6B01G0014930, Dexi6B01G0016790, Dexi6B01G0018790, Dexi7A01G0000200, Dexi7A01G0006110, Dexi7A01G0014290, Dexi7A01G0015600, Dexi7A01G0019670, Dexi7B01G0000920, Dexi7B01G0007000,
Dexi7B01G0015160, Dexi7B01G0015170, Dexi7B01G0016320, Dexi7B01G0020130, Dexi7B01G0020450, Dexi8A01G0011330, Dexi8A01G0015370, Dexi8A01G0018440, Dexi8B01G0010340, Dexi8B01G0016910, Dexi9A01G0003090, Dexi9A01G0006130, Dexi9A01G0015900, Dexi9A01G0016250, Dexi9A01G0016440, Dexi9A01G0022360, Dexi9A01G0027630, Dexi9A01G0027980, Dexi9A01G0028750, Dexi9A01G0028760, Dexi9A01G0033470, Dexi9A01G0041770, Dexi9A01G0042470, Dexi9A01G0043800, Dexi9A01G0046910,
Dexi9A01G0047140, Dexi9A01G0047800, Dexi9B01G0002840, Dexi9B01G0011930, Dexi9B01G0012120, Dexi9B01G0012500, Dexi9B01G0020430, Dexi9B01G0021820, Dexi9B01G0026550, Dexi9B01G0026880, Dexi9B01G0027630, Dexi9B01G0027640, Dexi9B01G0032330, Dexi9B01G0040920, Dexi9B01G0041590, Dexi9B01G0043010, Dexi9B01G0046180, Dexi9B01G0046550, Dexi9B01G0047140, Dexi9B01G0048950, DexiUA01G0004740, DexiUA01G0007290, DexiUA01G0007330, DexiUA01G0016310, DexiUA01G0018210,
DexiUA01G0025780, DexiUA01G0027090, DexiUA01G0027200

Cell cycle organisation > DNA replication (153):
Dexi1A01G0005420, Dexi1A01G0013700, Dexi1A01G0016490, Dexi1A01G0017360, Dexi1A01G0021230, Dexi1A01G0024200, Dexi1A01G0027220, Dexi1A01G0027660, Dexi1A01G0027750, Dexi1A01G0028380, Dexi1A01G0030250, Dexi1A01G0030620, Dexi1B01G0005140, Dexi1B01G0012890, Dexi1B01G0014050, Dexi1B01G0015410, Dexi1B01G0023240, Dexi1B01G0027040, Dexi1B01G0027850, Dexi1B01G0028270, Dexi1B01G0029140, Dexi1B01G0029500, Dexi1B01G0031210, Dexi2A01G0003450, Dexi2A01G0005340,
Dexi2A01G0013770, Dexi2A01G0016440, Dexi2A01G0017490, Dexi2A01G0023550, Dexi2A01G0024490, Dexi2A01G0025830, Dexi2A01G0034040, Dexi2A01G0037290, Dexi2A01G0037490, Dexi2A01G0037650, Dexi2B01G0003270, Dexi2B01G0004810, Dexi2B01G0012850, Dexi2B01G0012930, Dexi2B01G0015470, Dexi2B01G0016500, Dexi2B01G0022200, Dexi2B01G0023210, Dexi2B01G0024430, Dexi2B01G0032790, Dexi2B01G0036300, Dexi2B01G0036510, Dexi2B01G0036670, Dexi3A01G0001430, Dexi3A01G0003390,
Dexi3A01G0006580, Dexi3A01G0006960, Dexi3A01G0008590, Dexi3A01G0008600, Dexi3A01G0017740, Dexi3A01G0020740, Dexi3A01G0021060, Dexi3A01G0022090, Dexi3A01G0026440, Dexi3A01G0032340, Dexi3B01G0001560, Dexi3B01G0003420, Dexi3B01G0004580, Dexi3B01G0006550, Dexi3B01G0006950, Dexi3B01G0008770, Dexi3B01G0018150, Dexi3B01G0021270, Dexi3B01G0021620, Dexi3B01G0022800, Dexi3B01G0027250, Dexi3B01G0033830, Dexi4A01G0005970, Dexi4A01G0006430, Dexi4A01G0008350,
Dexi4B01G0004370, Dexi4B01G0004900, Dexi4B01G0008710, Dexi5A01G0002620, Dexi5A01G0005550, Dexi5A01G0009540, Dexi5A01G0011080, Dexi5A01G0011170, Dexi5A01G0017040, Dexi5A01G0023640, Dexi5A01G0032950, Dexi5A01G0033560, Dexi5B01G0002670, Dexi5B01G0003050, Dexi5B01G0005200, Dexi5B01G0005650, Dexi5B01G0009840, Dexi5B01G0011450, Dexi5B01G0017380, Dexi5B01G0023840, Dexi5B01G0033090, Dexi5B01G0033770, Dexi6A01G0004270, Dexi6A01G0005130, Dexi6A01G0009800,
Dexi6A01G0016820, Dexi6B01G0003980, Dexi6B01G0004780, Dexi6B01G0008640, Dexi6B01G0014180, Dexi7A01G0004490, Dexi7A01G0009280, Dexi7A01G0009290, Dexi7A01G0009810, Dexi7A01G0009850, Dexi7A01G0015900, Dexi7A01G0017010, Dexi7B01G0005390, Dexi7B01G0010180, Dexi7B01G0010670, Dexi7B01G0010720, Dexi7B01G0016600, Dexi8A01G0001450, Dexi8A01G0005800, Dexi8A01G0010050, Dexi8A01G0012880, Dexi8B01G0001330, Dexi8B01G0004970, Dexi8B01G0009000, Dexi8B01G0011590,
Dexi9A01G0002500, Dexi9A01G0005740, Dexi9A01G0007990, Dexi9A01G0019750, Dexi9A01G0022120, Dexi9A01G0034710, Dexi9A01G0038030, Dexi9A01G0039910, Dexi9A01G0043050, Dexi9A01G0044600, Dexi9A01G0044940, Dexi9A01G0048340, Dexi9B01G0002250, Dexi9B01G0007560, Dexi9B01G0023400, Dexi9B01G0033450, Dexi9B01G0036960, Dexi9B01G0038950, Dexi9B01G0043860, Dexi9B01G0044270, Dexi9B01G0047740, DexiUA01G0007080, DexiUA01G0011630, DexiUA01G0020050, DexiUA01G0020820,
DexiUA01G0024390, DexiUA01G0027360, TOP6A

Cell cycle organisation > mitosis and meiosis (266):
Dexi3B01G0008770, Dexi8B01G0001380, Dexi4A01G0001940, Dexi3B01G0027540, Dexi3B01G0011560, Dexi9A01G0013120, Dexi9B01G0015330, Dexi1B01G0027850, Dexi1A01G0024260, Dexi2B01G0034500, Dexi5B01G0035000, Dexi7A01G0020160, Dexi1A01G0020180, Dexi4A01G0015100, Dexi4B01G0014110, Dexi2B01G0026920, Dexi5A01G0039260, Dexi4B01G0013590, Dexi9A01G0028800, Dexi6A01G0002690, Dexi1B01G0000900, Dexi4B01G0020020, Dexi4B01G0017200, Dexi4A01G0020450, Dexi5A01G0020690,
Dexi5B01G0020520, Dexi1B01G0009200, Dexi5B01G0015660, Dexi5B01G0016280, Dexi7A01G0020960, Dexi5B01G0020920, Dexi5A01G0038580, Dexi6B01G0020800, Dexi3A01G0008590, Dexi3B01G0015770, Dexi4B01G0017470, Dexi7A01G0005110, Dexi1A01G0016360, Dexi7A01G0017720, Dexi9B01G0016460, Dexi3B01G0038010, Dexi3B01G0015820, Dexi5B01G0018380, Dexi5B01G0016340, Dexi4A01G0022990, Dexi4A01G0005250, Dexi6B01G0002600, Dexi6B01G0008950, Dexi1A01G0003950, Dexi3A01G0026740,
Dexi6A01G0021760, Dexi5A01G0017980, Dexi3A01G0015570, Dexi5A01G0016730, Dexi9B01G0027680, Dexi9A01G0011860, Dexi9A01G0019940, Dexi4B01G0011830, Dexi6A01G0009630, Dexi9A01G0002950, Dexi1B01G0027500, Dexi8A01G0016550, Dexi1B01G0019000, Dexi7A01G0009640, Dexi6A01G0021010, Dexi9B01G0018950, Dexi2A01G0025720, Dexi7B01G0004200, Dexi9A01G0040570, Dexi5B01G0017040, Dexi2A01G0017470, Dexi9A01G0043050, Dexi3B01G0037800, Dexi6B01G0020000, Dexi9A01G0001850,
Dexi7B01G0004150, Dexi6B01G0008450, Dexi9B01G0046720, DexiUA01G0019420, Dexi9A01G0048680, Dexi9A01G0019400, Dexi7B01G0011360, Dexi2B01G0021120, Dexi5A01G0016130, Dexi8A01G0002780, Dexi3B01G0015210, Dexi6B01G0005420, Dexi1A01G0011670, Dexi2A01G0028210, Dexi7B01G0006020, DexiUA01G0020040, Dexi4A01G0017540, Dexi4A01G0020590, Dexi5A01G0027610, Dexi5A01G0035880, Dexi7B01G0004210, Dexi2B01G0023990, Dexi2B01G0023150, Dexi4B01G0023880, Dexi8A01G0000310,
Dexi7A01G0004720, Dexi2B01G0026330, DexiUA01G0027130, Dexi7A01G0007650, Dexi5A01G0005410, Dexi5A01G0020360, Dexi8B01G0014850, Dexi9B01G0001140, Dexi9B01G0002670, Dexi9B01G0019640, Dexi1B01G0008150, Dexi7B01G0020990, Dexi3B01G0015230, Dexi1B01G0012330, Dexi3A01G0015560, Dexi2B01G0024330, Dexi3A01G0015010, Dexi1B01G0013590, Dexi5A01G0038570, Dexi4A01G0020600, Dexi2A01G0032780, Dexi9B01G0012110, Dexi1B01G0028410, Dexi1A01G0018970, Dexi2A01G0000780,
Dexi2A01G0023680, Dexi1B01G0017570, Dexi2B01G0012900, Dexi3A01G0000340, Dexi1B01G0029100, Dexi9A01G0007510, Dexi1A01G0020320, Dexi7B01G0021650, Dexi1A01G0027660, Dexi5B01G0034260, Dexi7A01G0003320, Dexi4B01G0019870, Dexi3A01G0008600, Dexi7A01G0010440, Dexi9B01G0010670, Dexi9A01G0016260, Dexi5A01G0020820, Dexi1A01G0027050, Dexi5A01G0038560, Dexi1A01G0007530, Dexi1A01G0030210, DexiUA01G0009350, Dexi3B01G0000340, Dexi5A01G0011080, Dexi7B01G0020880,
Dexi5A01G0011170, Dexi1B01G0005080, Dexi7B01G0009190, Dexi2A01G0022580, Dexi3A01G0019890, Dexi9B01G0016730, Dexi2B01G0026440, Dexi1A01G0005350, Dexi3A01G0008570, Dexi3A01G0011480, Dexi1B01G0021140, Dexi5B01G0038970, Dexi8A01G0001490, Dexi7A01G0011460, Dexi8A01G0005440, Dexi7B01G0012220, Dexi4B01G0015160, Dexi3A01G0031960, Dexi7A01G0010530, Dexi9A01G0015020, Dexi2B01G0025490, Dexi5A01G0034140, Dexi4A01G0011630, DexiUA01G0010930, Dexi7B01G0018360,
Dexi9B01G0039670, Dexi2A01G0027720, Dexi1B01G0023300, Dexi3B01G0012070, Dexi7B01G0008610, Dexi5B01G0033780, Dexi7B01G0005610, Dexi1B01G0015280, Dexi4B01G0022490, Dexi1A01G0020330, Dexi3B01G0020420, Dexi9A01G0001240, Dexi1A01G0017420, Dexi2A01G0035770, Dexi9B01G0048100, Dexi5B01G0012790, Dexi1A01G0009620, Dexi2A01G0003270, Dexi1A01G0028010, Dexi5B01G0020770, Dexi9B01G0042240, Dexi2A01G0032790, Dexi6A01G0005830, Dexi4B01G0002070, Dexi3B01G0008640,
Dexi9B01G0006730, Dexi9A01G0011130, Dexi5A01G0015500, Dexi7A01G0009660, Dexi7B01G0005590, Dexi2B01G0031550, Dexi9B01G0001780, Dexi3A01G0001480, Dexi3B01G0008750, Dexi1A01G0018960, Dexi5B01G0011450, Dexi2B01G0008270, Dexi2B01G0031560, Dexi2A01G0020720, Dexi5A01G0034980, Dexi1B01G0007360, Dexi4B01G0022500, Dexi2B01G0019400, Dexi1B01G0011100, Dexi1B01G0017580, Dexi3A01G0019820, Dexi9A01G0011580, Dexi8B01G0000350, Dexi4B01G0020010, Dexi5B01G0035850,
Dexi3B01G0033340, Dexi5B01G0027810, Dexi1A01G0008520, Dexi2A01G0027810, Dexi3B01G0020490, Dexi2B01G0022360, Dexi1B01G0031200, Dexi3A01G0002610, Dexi2A01G0013800, Dexi2A01G0009070, Dexi4A01G0010480, Dexi3A01G0035890, Dexi5A01G0016060, Dexi1B01G0004050, Dexi9B01G0013550, Dexi6A01G0009620, Dexi4B01G0005650, Dexi3B01G0002690, Dexi3A01G0011910, Dexi5B01G0005790, Dexi7A01G0009930, Dexi1A01G0022330, Dexi3A01G0015490, Dexi2B01G0003090, Dexi4B01G0010790,
Dexi1A01G0014450, Dexi4A01G0014100, Dexi2A01G0026840, Dexi3B01G0027020, Dexi1A01G0000970, Dexi7B01G0010820, Dexi2A01G0024430, Dexi5A01G0012500, Dexi3A01G0036050, Dexi4A01G0022980, Dexi7A01G0003370, Dexi2B01G0000740, Dexi9A01G0047340, Dexi7A01G0008360, Dexi4A01G0024570, Dexi7B01G0011270

Cell cycle organisation > cytokinesis (151):
Dexi3B01G0035550, Dexi1B01G0019200, Dexi3B01G0011550, Dexi4B01G0012630, Dexi5B01G0023710, Dexi9A01G0014490, Dexi2A01G0002900, Dexi8B01G0000080, Dexi7A01G0006410, Dexi5A01G0003420, Dexi1B01G0030310, Dexi9B01G0008280, Dexi2A01G0012770, Dexi2B01G0031290, Dexi1B01G0031380, Dexi3A01G0024310, Dexi3A01G0016860, Dexi7B01G0019570, Dexi7A01G0011980, Dexi7A01G0020500, Dexi3A01G0027660, Dexi5B01G0032820, Dexi9B01G0048110, Dexi9A01G0011330, Dexi1A01G0011560,
Dexi5A01G0026210, Dexi5B01G0001080, Dexi9B01G0045430, Dexi9B01G0004930, Dexi3A01G0034730, Dexi4B01G0014020, Dexi7A01G0019780, Dexi9B01G0014150, Dexi5A01G0030560, Dexi2B01G0014750, Dexi2A01G0002740, Dexi2B01G0036270, Dexi1B01G0013560, Dexi9B01G0010870, Dexi3B01G0017280, Dexi2A01G0015740, Dexi5A01G0001370, Dexi5B01G0024170, Dexi3A01G0018320, DexiUA01G0009840, Dexi9A01G0038980, Dexi3A01G0016980, Dexi9A01G0008670, Dexi3B01G0028540, Dexi5B01G0011880,
DexiUA01G0007250, Dexi7A01G0022450, DexiUA01G0005320, Dexi9A01G0006420, Dexi3B01G0024980, Dexi9A01G0028480, Dexi7B01G0019560, Dexi1A01G0013420, Dexi7B01G0023760, Dexi5B01G0025760, Dexi4A01G0002320, Dexi9A01G0014480, Dexi7B01G0021290, Dexi1A01G0021060, Dexi4B01G0022850, Dexi5B01G0007700, Dexi2A01G0012990, Dexi9A01G0048690, Dexi4B01G0007740, Dexi1B01G0012610, Dexi5A01G0028990, Dexi5A01G0028170, Dexi3A01G0000140, Dexi7A01G0023040, Dexi5B01G0029230,
Dexi5A01G0011570, Dexi9B01G0009240, DexiUA01G0019980, Dexi7A01G0022700, Dexi5A01G0007300, Dexi1A01G0031360, Dexi2B01G0002760, Dexi4A01G0012540, Dexi4A01G0007410, Dexi9B01G0035210, Dexi7A01G0020600, Dexi9B01G0019090, Dexi7B01G0023400, DexiUA01G0014980, Dexi5B01G0023940, Dexi7B01G0020540, Dexi2A01G0032530, Dexi1A01G0030940, Dexi9B01G0037970, Dexi5A01G0025500, Dexi1A01G0013490, Dexi2A01G0008790, Dexi9B01G0018810, Dexi9B01G0006120, Dexi2B01G0011960,
Dexi8A01G0013360, Dexi9A01G0009610, Dexi9A01G0019290, Dexi2A01G0016610, Dexi3B01G0038560, Dexi6A01G0000050, Dexi6B01G0009660, Dexi1A01G0014380, Dexi2B01G0015650, Dexi9A01G0019280, Dexi4B01G0002450, Dexi7B01G0007320, Dexi2B01G0002560, Dexi2A01G0013290, Dexi4B01G0001950, Dexi3A01G0009070, Dexi9A01G0036550, Dexi3B01G0017440, Dexi3B01G0000080, Dexi2B01G0012440, Dexi3B01G0018780, Dexi8A01G0000080, Dexi7A01G0018780, Dexi7B01G0023180, Dexi1B01G0010980,
Dexi5B01G0030860, Dexi2A01G0006210, Dexi9A01G0019500, Dexi7A01G0012960, Dexi5A01G0023720, Dexi1B01G0008790, Dexi2B01G0007980, Dexi1B01G0019660, DexiUA01G0006560, Dexi1A01G0020520, Dexi1A01G0009090, Dexi1B01G0029960, Dexi2B01G0000300, Dexi7B01G0013750, Dexi3A01G0011470, Dexi2A01G0037250, Dexi2B01G0005740, Dexi2B01G0033290, Dexi9B01G0027360, Dexi3A01G0036720, Dexi3B01G0036500, Dexi3A01G0033930, Dexi5B01G0026490, Dexi2B01G0012130, Dexi8B01G0012110,
Dexi5B01G0028410

Cell cycle organisation > organellar DNA replication (53):
- Dexi1A01G0004660
- Dexi1A01G0012340
- Dexi1B01G0004570
- Dexi1B01G0011680
- Dexi1B01G0023920
- Dexi2A01G0023010
- Dexi2B01G0021670
- Dexi3A01G0019380
- Dexi3B01G0019900
- Dexi4A01G0003150
- Dexi4A01G0003690
- Dexi4A01G0011370
- Dexi4B01G0003370
- Dexi4B01G0003800
- Dexi4B01G0011620
- Dexi5A01G0012220
- Dexi5A01G0012300
- Dexi5A01G0021560
- Dexi5A01G0034130
- Dexi5A01G0035640
- Dexi5A01G0038420
- Dexi5A01G0038710
- Dexi5B01G0012530
- Dexi5B01G0012620
- Dexi5B01G0021620
- Dexi5B01G0028790
- Dexi5B01G0034250
- Dexi5B01G0035630
- Dexi5B01G0038290
- Dexi5B01G0038470
- Dexi6A01G0005660
- Dexi6A01G0005670
- Dexi6B01G0005290
- Dexi6B01G0005300
- Dexi7A01G0011960
- Dexi7A01G0020290
- Dexi7B01G0012630
- Dexi7B01G0021020
- Dexi7B01G0023010
- Dexi8A01G0009630
- Dexi8B01G0008610
- Dexi9A01G0003880
- Dexi9A01G0015610
- Dexi9A01G0015860
- Dexi9A01G0042070
- Dexi9B01G0003610
- Dexi9B01G0012070
- Dexi9B01G0012550
- Dexi9B01G0012870
- Dexi9B01G0041200
- DexiUA01G0021570
- DexiUA01G0025450
- DexiUA01G0026130

Cell cycle organisation > organelle division (63):
Dexi1A01G0001920, Dexi1A01G0011430, Dexi1A01G0016060, Dexi1A01G0016270, Dexi1A01G0032500, Dexi1B01G0001870, Dexi1B01G0010850, Dexi1B01G0014920, Dexi1B01G0015170, Dexi1B01G0031640, Dexi2A01G0002030, Dexi2A01G0005260, Dexi2A01G0025590, Dexi2A01G0037360, Dexi2B01G0001990, Dexi2B01G0004750, Dexi2B01G0024200, Dexi2B01G0036360, Dexi3A01G0004680, Dexi3A01G0022440, Dexi3A01G0025160, Dexi3A01G0025500, Dexi3B01G0004720, Dexi3B01G0023150, Dexi3B01G0025790,
Dexi3B01G0025800, Dexi3B01G0026200, Dexi4A01G0000400, Dexi4A01G0001510, Dexi4B01G0000470, Dexi4B01G0001650, Dexi5A01G0001160, Dexi5A01G0002190, Dexi5A01G0016350, Dexi5A01G0036950, Dexi5A01G0039000, Dexi5B01G0001280, Dexi5B01G0016640, Dexi5B01G0036830, Dexi5B01G0038720, Dexi7A01G0004110, Dexi7A01G0006010, Dexi7A01G0016840, Dexi7A01G0022940, Dexi7B01G0005080, Dexi7B01G0006910, Dexi7B01G0017240, Dexi7B01G0017350, Dexi7B01G0023650, Dexi9A01G0010320,
Dexi9A01G0014870, Dexi9A01G0029580, Dexi9A01G0035410, Dexi9A01G0049060, Dexi9B01G0009920, Dexi9B01G0013740, Dexi9B01G0028460, Dexi9B01G0034080, Dexi9B01G0037010, Dexi9B01G0048510, DexiUA01G0014930, DexiUA01G0018010, DexiUA01G0018020

Cell cycle organisation > germline development (31):
Dexi2A01G0003490, Dexi2A01G0009890, Dexi2A01G0017990, Dexi2A01G0018920, Dexi2B01G0003330, Dexi2B01G0009200, Dexi2B01G0009210, Dexi2B01G0016920, Dexi2B01G0017670, Dexi3A01G0004000, Dexi3A01G0023170, Dexi3B01G0004010, Dexi3B01G0023870, Dexi4A01G0006690, Dexi4A01G0009180, Dexi4B01G0007020, Dexi4B01G0009530, Dexi5A01G0019400, Dexi5A01G0029840, Dexi5B01G0019720, Dexi5B01G0030170, Dexi6A01G0018430, Dexi6B01G0015480, Dexi6B01G0017140, Dexi7A01G0014560,
Dexi7A01G0018610, Dexi7B01G0015440, Dexi7B01G0019360, Dexi8A01G0012900, Dexi9B01G0005680, DexiUA01G0001040
